Protein lipoylation via exogenous pathway in Acidianus infernus

Class: Protein modification. Proteins placed by automatic annotation (unreviewed entries).

Sub-pathway: protein N(6)-(lipoyl)lysine from lipoate
Step 1 of 2: lipoate--protein ligase (EC 6.3.1.20). Genes: D1867_11615 (A0A6A9QGH9)
  L-lysyl-[lipoyl-carrier protein] + (R)-lipoate + ATP = N(6)-[(R)-lipoyl]-L-lysyl-[lipoyl-carrier protein] + AMP + diphosphate + H(+) [RHEA:49288]
